Organism: Digitaria exilis. Proteins placed by automatic annotation (unreviewed entries).

Sub-pathway: myo-inositol from D-glucose 6-phosphate
Step 1 of 2: inositol-3-phosphate synthase (EC 5.5.1.4). Genes: HU200_025567 (A0A835BZR0), HU200_023594 (A0A835CBL3), HU200_021767 (A0A835EYT3), HU200_003850 (A0A835FVT0)
  D-glucose 6-phosphate = 1D-myo-inositol 3-phosphate [RHEA:10716]
Step 2 of 2: inositol-phosphate phosphatase (EC 3.1.3.25). Genes: HU200_022662 (A0A835C649), HU200_045411 (A0A835EDK2), HU200_040296 (A0A835EIK5), HU200_000194 (A0A835G233)
  a myo-inositol phosphate + H2O = myo-inositol + phosphate [RHEA:24056]

Pathway: myo-inositol biosynthesis (polyol metabolism) in Digitaria exilis.
